Pathway: Fatty acid elongation - Cariama cristata (Red-legged seriema)
KEGG pathway ccri00062
Organism: Cariama cristata (Red-legged seriema) (Eukaryotes > Animals > Birds > Cariamiformes)
Genes are placed on KEGG's reference pathway by orthology. The organism may not use every step.
Class: Metabolism > Lipid metabolism

[Fatty acid elongation in mitochondria (module M00085, complete in this genome)]
(1) Acyl-CoA + Acetyl-CoA => 3-Oxoacyl-CoA. Acyl-CoA + Acetyl-CoA <=> CoA + 3-Oxoacyl-CoA (R00391, EC 2.3.1.16). Catalysed by acetyl-CoA acyltransferase 2: 104161533; acetyl-CoA acyltransferase: HADHB (104163099).
(2) 3-Oxoacyl-CoA <=> (3S)-3-Hydroxyacyl-CoA. (3S)-3-Hydroxyacyl-CoA + NAD+ <=> 3-Oxoacyl-CoA + NADH + H+ (R01778, EC 1.1.1.211, 1.1.1.35). Catalysed by 3-hydroxyacyl-CoA dehydrogenase: HADH (104155755); enoyl-CoA hydratase / long-chain 3-hydroxyacyl-CoA dehydrogenase: HADHA (104160439).
(3) (3S)-3-Hydroxyacyl-CoA <=> trans-2,3-Dehydroacyl-CoA. (3S)-3-Hydroxyacyl-CoA <=> trans-2,3-Dehydroacyl-CoA + H2O (R02685, EC 4.2.1.17). Catalysed by enoyl-CoA hydratase / long-chain 3-hydroxyacyl-CoA dehydrogenase: HADHA.
(4) trans-2,3-Dehydroacyl-CoA => Acyl-CoA. Acyl-CoA + NADP+ <=> trans-2,3-Dehydroacyl-CoA + NADPH + H+ (R07162, EC 1.3.1.38). Catalysed by mitochondrial enoyl-[acyl-carrier protein] reductase / trans-2-enoyl-CoA reductase: MECR (104161509).
(5) From the substrate of step 1: Butanoyl-CoA + Acetyl-CoA => 3-Oxohexanoyl-CoA. Acetyl-CoA + Butanoyl-CoA <=> CoA + 3-Oxohexanoyl-CoA (R01177, EC 2.3.1.16). Catalysed by acetyl-CoA acyltransferase 2: 104161533; acetyl-CoA acyltransferase: HADHB.
(6) 3-Oxohexanoyl-CoA <=> (S)-Hydroxyhexanoyl-CoA. (S)-Hydroxyhexanoyl-CoA + NAD+ <=> 3-Oxohexanoyl-CoA + NADH + H+ (R04748, EC 1.1.1.211, 1.1.1.35). Catalysed by 3-hydroxyacyl-CoA dehydrogenase: HADH; enoyl-CoA hydratase / long-chain 3-hydroxyacyl-CoA dehydrogenase: HADHA.
(7) (S)-Hydroxyhexanoyl-CoA <=> trans-Hex-2-enoyl-CoA. (S)-Hydroxyhexanoyl-CoA <=> trans-Hex-2-enoyl-CoA + H2O (R04749, EC 4.2.1.17). Catalysed by enoyl-CoA hydratase / long-chain 3-hydroxyacyl-CoA dehydrogenase: HADHA.
(8) trans-Hex-2-enoyl-CoA => Hexanoyl-CoA. trans-Hex-2-enoyl-CoA + NADPH + H+ <=> Hexanoyl-CoA + NADP+ (R06985, EC 1.3.1.38). Catalysed by mitochondrial enoyl-[acyl-carrier protein] reductase / trans-2-enoyl-CoA reductase: MECR.
(9) Hexanoyl-CoA + Acetyl-CoA => 3-Oxooctanoyl-CoA. Hexanoyl-CoA + Acetyl-CoA <=> CoA + 3-Oxooctanoyl-CoA (R04747, EC 2.3.1.16). Catalysed by acetyl-CoA acyltransferase 2: 104161533; acetyl-CoA acyltransferase: HADHB.
(10) 3-Oxooctanoyl-CoA <=> (S)-3-Hydroxyoctanoyl-CoA. (S)-3-Hydroxyoctanoyl-CoA + NAD+ <=> 3-Oxooctanoyl-CoA + NADH + H+ (R04745, EC 1.1.1.211, 1.1.1.35). Catalysed by 3-hydroxyacyl-CoA dehydrogenase: HADH; enoyl-CoA hydratase / long-chain 3-hydroxyacyl-CoA dehydrogenase: HADHA.
(11) (S)-3-Hydroxyoctanoyl-CoA <=> trans-Oct-2-enoyl-CoA. (S)-3-Hydroxyoctanoyl-CoA <=> trans-Oct-2-enoyl-CoA + H2O (R04746, EC 4.2.1.17). Catalysed by enoyl-CoA hydratase / long-chain 3-hydroxyacyl-CoA dehydrogenase: HADHA.
(12) trans-Oct-2-enoyl-CoA => Octanoyl-CoA. Octanoyl-CoA + NADP+ <=> trans-Oct-2-enoyl-CoA + NADPH + H+ (R03776, EC 1.3.1.38). Catalysed by mitochondrial enoyl-[acyl-carrier protein] reductase / trans-2-enoyl-CoA reductase: MECR.
(13) Octanoyl-CoA + Acetyl-CoA => 3-Oxodecanoyl-CoA. Octanoyl-CoA + Acetyl-CoA <=> CoA + 3-Oxodecanoyl-CoA (R03778, EC 2.3.1.16). Catalysed by acetyl-CoA acyltransferase 2: 104161533; acetyl-CoA acyltransferase: HADHB.
(14) 3-Oxodecanoyl-CoA <=> (S)-Hydroxydecanoyl-CoA. (S)-Hydroxydecanoyl-CoA + NAD+ <=> 3-Oxodecanoyl-CoA + NADH + H+ (R04743, EC 1.1.1.211, 1.1.1.35). Catalysed by 3-hydroxyacyl-CoA dehydrogenase: HADH; enoyl-CoA hydratase / long-chain 3-hydroxyacyl-CoA dehydrogenase: HADHA.
(15) (S)-Hydroxydecanoyl-CoA <=> trans-Dec-2-enoyl-CoA. (S)-Hydroxydecanoyl-CoA <=> trans-Dec-2-enoyl-CoA + H2O (R04744, EC 4.2.1.17). Catalysed by enoyl-CoA hydratase / long-chain 3-hydroxyacyl-CoA dehydrogenase: HADHA.
(16) trans-Dec-2-enoyl-CoA => Decanoyl-CoA. Decanoyl-CoA + NADP+ <=> trans-Dec-2-enoyl-CoA + NADPH + H+ (R04753, EC 1.3.1.38). Catalysed by mitochondrial enoyl-[acyl-carrier protein] reductase / trans-2-enoyl-CoA reductase: MECR.
(17) Decanoyl-CoA + Acetyl-CoA => 3-Oxododecanoyl-CoA. Decanoyl-CoA + Acetyl-CoA <=> CoA + 3-Oxododecanoyl-CoA (R04742, EC 2.3.1.16). Catalysed by acetyl-CoA acyltransferase 2: 104161533; acetyl-CoA acyltransferase: HADHB.
(18) 3-Oxododecanoyl-CoA <=> (S)-3-Hydroxydodecanoyl-CoA. (S)-3-Hydroxydodecanoyl-CoA + NAD+ <=> 3-Oxododecanoyl-CoA + NADH + H+ (R04741, EC 1.1.1.211, 1.1.1.35). Catalysed by 3-hydroxyacyl-CoA dehydrogenase: HADH; enoyl-CoA hydratase / long-chain 3-hydroxyacyl-CoA dehydrogenase: HADHA.
(19) (S)-3-Hydroxydodecanoyl-CoA <=> 2-trans-Dodecenoyl-CoA. (S)-3-Hydroxydodecanoyl-CoA <=> 2-trans-Dodecenoyl-CoA + H2O (R04170, EC 4.2.1.17). Catalysed by enoyl-CoA hydratase / long-chain 3-hydroxyacyl-CoA dehydrogenase: HADHA.
(20) 2-trans-Dodecenoyl-CoA => Lauroyl-CoA. Lauroyl-CoA + NADP+ <=> 2-trans-Dodecenoyl-CoA + NADPH + H+ (R03856, EC 1.3.1.38). Catalysed by mitochondrial enoyl-[acyl-carrier protein] reductase / trans-2-enoyl-CoA reductase: MECR.
(21) Lauroyl-CoA + Acetyl-CoA => 3-Oxotetradecanoyl-CoA. Lauroyl-CoA + Acetyl-CoA <=> CoA + 3-Oxotetradecanoyl-CoA (R03858, EC 2.3.1.16). Catalysed by acetyl-CoA acyltransferase 2: 104161533; acetyl-CoA acyltransferase: HADHB.
(22) 3-Oxotetradecanoyl-CoA <=> (S)-3-Hydroxytetradecanoyl-CoA. (S)-3-Hydroxytetradecanoyl-CoA + NAD+ <=> 3-Oxotetradecanoyl-CoA + NADH (R04739, EC 1.1.1.211, 1.1.1.35). Catalysed by 3-hydroxyacyl-CoA dehydrogenase: HADH; enoyl-CoA hydratase / long-chain 3-hydroxyacyl-CoA dehydrogenase: HADHA.
(23) (S)-3-Hydroxytetradecanoyl-CoA <=> trans-Tetradec-2-enoyl-CoA. (S)-3-Hydroxytetradecanoyl-CoA <=> trans-Tetradec-2-enoyl-CoA + H2O (R04740, EC 4.2.1.17). Catalysed by enoyl-CoA hydratase / long-chain 3-hydroxyacyl-CoA dehydrogenase: HADHA.
(24) trans-Tetradec-2-enoyl-CoA => Tetradecanoyl-CoA. Tetradecanoyl-CoA + NADP+ <=> trans-Tetradec-2-enoyl-CoA + NADPH + H+ (R03989, EC 1.3.1.38). Catalysed by mitochondrial enoyl-[acyl-carrier protein] reductase / trans-2-enoyl-CoA reductase: MECR.
(25) Tetradecanoyl-CoA + Acetyl-CoA => 3-Oxopalmitoyl-CoA. Tetradecanoyl-CoA + Acetyl-CoA <=> CoA + 3-Oxopalmitoyl-CoA (R03991, EC 2.3.1.16). Catalysed by acetyl-CoA acyltransferase 2: 104161533; acetyl-CoA acyltransferase: HADHB.
(26) 3-Oxopalmitoyl-CoA <=> (S)-3-Hydroxyhexadecanoyl-CoA. (S)-3-Hydroxyhexadecanoyl-CoA + NAD+ <=> 3-Oxopalmitoyl-CoA + NADH + H+ (R04737, EC 1.1.1.211, 1.1.1.35). Catalysed by 3-hydroxyacyl-CoA dehydrogenase: HADH; enoyl-CoA hydratase / long-chain 3-hydroxyacyl-CoA dehydrogenase: HADHA.
(27) (S)-3-Hydroxyhexadecanoyl-CoA <=> trans-Hexadec-2-enoyl-CoA. (S)-3-Hydroxyhexadecanoyl-CoA <=> trans-Hexadec-2-enoyl-CoA + H2O (R04738, EC 4.2.1.17). Catalysed by enoyl-CoA hydratase / long-chain 3-hydroxyacyl-CoA dehydrogenase: HADHA.
(28) trans-Hexadec-2-enoyl-CoA => Palmitoyl-CoA. Palmitoyl-CoA + NADP+ <=> trans-Hexadec-2-enoyl-CoA + NADPH + H+ (R01278, EC 1.3.1.38). Catalysed by mitochondrial enoyl-[acyl-carrier protein] reductase / trans-2-enoyl-CoA reductase: MECR.

[Further reactions]
* Palmitoyl-CoA => Hexadecanoic acid. Palmitoyl-CoA + H2O <=> CoA + Hexadecanoic acid (R01274, EC 3.1.2.2, 3.1.2.22). Catalysed by acyl-coenzyme A thioesterase 1/2/4: 104169096, 104163294, 104159991, 104168373; palmitoyl-protein thioesterase: PPT1 (104157988); acyl-coenzyme A thioesterase 7: ACOT7 (104169531).
* Malonyl-CoA + Very-long-chain acyl-CoA => Very-long-chain 3-oxoacyl-CoA. Very-long-chain acyl-CoA + Malonyl-CoA <=> Very-long-chain 3-oxoacyl-CoA + CO2 + CoA (R10825, EC 2.3.1.199). Catalysed by elongation of very long chain fatty acids protein 6: 104161085, ELOVL6 (104161822); elongation of very long chain fatty acids protein 2: ELOVL2 (104161574); elongation of very long chain fatty acids protein 5: ELOVL5 (104169481); elongation of very long chain fatty acids protein 1: ELOVL1 (104156108); elongation of very long chain fatty acids protein 4: 104161521, ELOVL4 (104159678); elongation of very long chain fatty acids protein 7: ELOVL7 (104154881).
* Very-long-chain (3R)-3-hydroxyacyl-CoA => Very-long-chain trans-2,3-dehydroacyl-CoA. Very-long-chain (3R)-3-hydroxyacyl-CoA <=> Very-long-chain trans-2,3-dehydroacyl-CoA + H2O (R10827, EC 4.2.1.134). Catalysed by very-long-chain (3R)-3-hydroxyacyl-CoA dehydratase: HACD1 (104169002), HACD2 (104157440), HACD3 (104166341), HACD4 (104162799).
* Very-long-chain trans-2,3-dehydroacyl-CoA => Long-chain acyl-CoA. Very-long-chain acyl-CoA + NADP+ <=> Very-long-chain trans-2,3-dehydroacyl-CoA + NADPH + H+ (R10828, EC 1.3.1.93). Catalysed by very-long-chain enoyl-CoA reductase: TECR (104161161).
* Long-chain acyl-CoA => Long-chain fatty acid. Long-chain acyl-CoA + H2O <=> Long-chain fatty acid + CoA (R09450, EC 3.1.2.2). Catalysed by acyl-coenzyme A thioesterase 1/2/4: 104169096, 104163294, 104159991, 104168373; acyl-coenzyme A thioesterase 7: ACOT7.

[Modules complete in this genome]
* Fatty acid elongation in mitochondria (M00085)
